Marinobacterium iners IC961
===========================

Carbohydrate-active enzymes of this genome, by CAZy family (locus or protein name [GenBank protein]).
Taxonomy ID: 48076
Lineage: cellular organisms; Bacteria; Pseudomonadati; Pseudomonadota; Gammaproteobacteria; Oceanospirillales; Oceanospirillaceae; Marinobacterium
Glycoside Hydrolases (GH) in 12 proteins; GlycosylTransferases (GT) in 31 proteins; Carbohydrate Esterases (CE) in 1 proteins; Carbohydrate-Binding Modules (CBM) in 4 proteins

GH3 (1): CFI10_08665 [QSR35066.1]
GH23 (4): CFI10_05655 [QSR34479.1]; CFI10_07180 [QSR34778.1]; CFI10_10565 [QSR35432.1]; CFI10_07750 [QSR34886.1]
GH23+CBM50+CBM50 (1): CFI10_08615 [QSR35056.1]
GH24 (1): CFI10_11260 [QSR35566.1]
GH73 (1): CFI10_02535 [QSR33869.1]
GH103 (1): CFI10_02125 (MltB) [QSR33793.1]
GHnc (3): CFI10_14790 [QSR36232.1]; CFI10_09685 [QSR35263.1]; CFI10_02130 [QSR33794.1]
GT1 (1): CFI10_18550 [QSR36943.1]
GT2 (3): CFI10_18100 [QSR36853.1]; CFI10_18150 [QSR36863.1]; CFI10_06975 [QSR34739.1]
GT4 (10): CFI10_18155 [QSR36864.1]; CFI10_18170 [QSR36867.1]; CFI10_18145 [QSR36862.1]; CFI10_16850 [QSR36620.1]; CFI10_13595 [QSR36015.1]; CFI10_06810 [QSR34706.1]; CFI10_17140 [QSR36673.1]; CFI10_02590 [QSR33880.1]; CFI10_13590 [QSR36014.1]; CFI10_13580 [QSR36012.1]
GT4+GT4+GT4 (1): CFI10_17120 [QSR36669.1]
GT19 (1): CFI10_15940 [QSR36445.1]
GT26 (1): CFI10_15750 [QSR36407.1]
GT28 (1): CFI10_06455 (MurG) [QSR34635.1]
GT30 (1): CFI10_18095 [QSR36852.1]
GT51 (3): CFI10_17205 [QSR36686.1]; CFI10_03580 [QSR34074.1]; CFI10_16690 (MrcB) [QSR36590.1]
GT56 (1): CFI10_15815 [QSR36420.1]
GT119 (2): CFI10_06450 (FtsW) [QSR34634.1]; CFI10_02120 [QSR33792.1]
GT121 (3): CFI10_18165 [QSR36866.1]; CFI10_13725 [QSR36040.1]; CFI10_15725 [QSR36402.1]
GTnc (3): CFI10_13215 [QSR35941.1]; CFI10_15775 [QSR36412.1]; CFI10_15790 [QSR36415.1]
CE11 (1): CFI10_06485 [QSR34641.1]
CBM50 (3): CFI10_15880 [QSR36433.1]; CFI10_00075 [QSR33421.1]; CFI10_14295 [QSR36142.1]